(S)-3-hydroxy-3-methylglutaryl-CoA degradation in Tepidicella xavieri

Class: Metabolic intermediate metabolism. Proteins placed by automatic annotation (unreviewed entries).

Sub-pathway: acetoacetate from (S)-3-hydroxy-3-methylglutaryl-CoA
Step 1 of 1: hydroxymethylglutaryl-CoA lyase (EC 4.1.3.4). Genes: DFR43_11139 (A0A4R6UAQ5)
  (3S)-3-hydroxy-3-methylglutaryl-CoA = acetoacetate + acetyl-CoA [RHEA:24404]
